MapMan bin: RNA processing > RNA 3'-end processing > mRNA polyadenylation > Cleavage and Polyadenylation Specificity Factor (CPSF) complex > nuclease component CPSF73-II
Species: Oryza sativa ssp. japonica
Database: MapMan bin assignment (PLAZA 5.0)
Identifier: 16.3.1.2.4
Parent bin: RNA processing > RNA 3'-end processing > mRNA polyadenylation > Cleavage and Polyadenylation Specificity Factor (CPSF) complex

Genes assigned to this bin (1):
- LOC4346985 (cleavage and polyadenylation specificity factor subunit 3-II)
